Heme O biosynthesis in Corynebacterium silvaticum

Class: Porphyrin-containing compound metabolism. Proteins placed by automatic annotation (unreviewed entries).

Sub-pathway: heme O from protoheme
Step 1 of 1: heme o synthase (EC 2.5.1.141). Genes: ctaB (CBE74_06555, A0A7Y4LGC2)
  heme b + (2E,6E)-farnesyl diphosphate + H2O = Fe(II)-heme o + diphosphate [RHEA:28070]
